EMBL GEMs Mycoplasma gallisepticum str R low: Pyrimidine metabolism
Organism: Mycoplasma gallisepticum str R low
4 reactions and 3 genes.
The model file names no subsystems; reactions are grouped by the subsystem or pathway that their identifiers have in BiGG, VMH, KEGG or MetaCyc, so a group may be only a fragment of its pathway.

reaction | equation | compartment | EC | gene rule | PMID
DCMP deaminase | DCMP + H+ + H2O ⇌ DUMP + Ammonium | cytosol | 3.5.4.12 | WP_011113276.1 | -
Pyrimidine-nucleoside phosphorylase (cytosine) | Cytosine + Alpha-D-Ribose 1-phosphate → Cytidine + Phosphate | cytosol | 2.4.2.2 | D2833_RS03230 | -
ITP:cytidine 5'-phosphotransferase | Cytidine + ITP → CMP + H+ + IDP | cytosol | 2.7.1.48 | udk | -
Uridine kinase (ITP:Uridine) | ITP + Uridine → H+ + IDP + UMP | cytosol | 2.7.1.48 | udk | -